Mycolicibacterium sp. 46.1-1 (Dengtongchu/Genome-metabolic-model): Pyruvate metabolism
Organism: Mycolicibacterium sp.
19 reactions and 37 genes.
The model file names no subsystems; reactions are grouped by the subsystem or pathway that their identifiers have in BiGG, VMH, KEGG or MetaCyc, so a group may be only a fragment of its pathway.

reaction | equation | compartment | EC | gene rule | PMID
Acetate kinase | Acetate + ATP <-> Acetyl phosphate + ADP | cytosol | 2.7.2.1, 2.7.2.15 | NODE_2_length_509190_cov_56_511901_32 or NODE_2_length_509190_cov_56_511901_4 | -
Phosphotransacetylase | Acetyl-CoA + Phosphate <-> Acetyl phosphate + CoA | cytosol | 2.3.1.8 | NODE_2_length_509190_cov_56_511901_31 | -
2-alpha-Hydroxyethylthiamine diphosphate lipoamide | Hydroxy ethyl Thiamin diphosphate + Lipoamide <-> S-Acetyldihydrolipoamide + Thiamine diphosphate | cytosol | - | NODE_11_length_171757_cov_43_788754_71 or NODE_2_length_509190_cov_56_511901_444 | -
Acetyl-CoA synthetase | Acetate + ATP + CoA -> Acetyl-CoA + AMP + Diphosphate | cytosol | 6.2.1.1 | NODE_16_length_133867_cov_46_403011_124 or NODE_17_length_120780_cov_63_441577_33 or NODE_1_length_707657_cov_58_370032_689 | -
Acetaldehyde dehydrogenase (acetylating) | Acetaldehyde + CoA + NAD+ <-> Acetyl-CoA + H+ + NADH | cytosol | 1.2.1.10 | NODE_12_length_165407_cov_61_332797_113 or NODE_1_length_707657_cov_58_370032_604 or NODE_20_length_117151_cov_64_840327_40 | -
Alcohol dehydrogenase (L-lactaldehyde) | L-Lactaldehyde + NAD+ <-> H+ + Methylglyoxal + NADH | cytosol | 1.1.1.21, 1.1.1.6, 1.1.1.78 | NODE_1_length_707657_cov_58_370032_657 | -
GLYCS_I | Reduced glutathione + Methylglyoxal -> (R)-S-Lactoylglutathione | cytosol | - | NODE_11_length_171757_cov_43_788754_83 or NODE_2_length_509190_cov_56_511901_324 or NODE_4_length_441011_cov_45_197892_382 | -
GLYCS_II | H2O + (R)-S-Lactoylglutathione -> Reduced glutathione + H+ + L-Lactate | cytosol | - | NODE_1_length_707657_cov_58_370032_232 or NODE_2_length_509190_cov_56_511901_377 | -
D-Lactaldehyde NAD+ oxidoreductase (glutathione-formylating) | Reduced glutathione + D-Lactaldehyde + NAD+ <-> H+ + (R)-S-Lactoylglutathione + NADH | cytosol | - | NODE_6_length_326957_cov_53_616482_151 | -
MLG | Reduced glutathione + H+ + Methylglyoxal -> S-lactoyl-glutathione | cytosol | - | NODE_29_length_58942_cov_44_936339_47 | -
SLGH | H2O + S-lactoyl-glutathione -> Reduced glutathione + 2 H+ + D-Lactate | cytosol | - | NODE_5_length_384116_cov_53_306929_121 | -
L LACD | 2 Ferricytochrome c C42H52FeN8O6S2 + L-Lactate -> 2 Ferrocytochrome c C42H53FeN8O6S2 + Pyruvate | cytosol | - | NODE_2_length_509190_cov_56_511901_383 | -
D3AIBT | D-3-Amino-isobutanoate + Pyruvate <-> 2-Methyl-3-oxopropanoate + L-Alanine | cytosol | - | - | -
Pyruvate decarboxylase | H+ + Pyruvate -> Acetaldehyde + CO2 | cytosol | 4.1.1.1 | NODE_4_length_441011_cov_45_197892_334 | -
Alcohol dehydrogenase  reverse rxn  acetaldehyde   ethanol | Acetaldehyde + H+ + NADH <-> Ethanol + NAD+ | cytosol | 1.1.1.1, 1.1.1.71 | NODE_16_length_133867_cov_46_403011_92 or NODE_19_length_117338_cov_49_633373_91 or NODE_1_length_707657_cov_58_370032_168 or NODE_1_length_707657_cov_58_370032_531 or NODE_1_length_707657_cov_58_370032_543 or NODE_38_length_42990_cov_50_996806_30 or NODE_3_length_455574_cov_64_963465_352 or NODE_46_length_23627_cov_57_462003_20 or NODE_6_length_326957_cov_53_616482_151 | -
Alcohol dehydrogenase (ethanol) | Ethanol + NAD+ <-> Acetaldehyde + H+ + NADH | cytosol | 1.1.1.1, 1.1.1.71 | NODE_12_length_165407_cov_61_332797_113 or NODE_16_length_133867_cov_46_403011_100 or NODE_1_length_707657_cov_58_370032_168 or NODE_1_length_707657_cov_58_370032_543 or NODE_1_length_707657_cov_58_370032_657 or NODE_52_length_18325_cov_52_809997_12 or NODE_6_length_326957_cov_53_616482_151 or NODE_6_length_326957_cov_53_616482_16 or NODE_6_length_326957_cov_53_616482_19 or NODE_6_length_326957_cov_53_616482_205 | -
Aldose reductase (acetol) | Acetol cytosol + H+ + NADPH -> (S)-Propane-1,2-diol + NADP+ | cytosol | - | - | -
(S)-Malate:(acceptor) oxidoreductase | FAD + L-Malate -> FADH2 + Oxaloacetate | cytosol | 1.1.5.4 | NODE_7_length_251839_cov_47_709001_58 | -
Sodium transport out via ABC system | ATP [cytosol] + H2O [cytosol] + Sodium [cytosol] -> ADP [cytosol] + H+ [cytosol] + Sodium [extracellular space] + Phosphate [cytosol] | several | 3.6.3.15, 3.6.3.7 | NODE_13_length_147636_cov_53_108725_102 | -